Cell cycle organisation > mitosis and meiosis > meiotic recombination > DNA strand exchange > HOP2-MND1 presynaptic filament stabilization complex > component MND1
Musa acuminata, MapMan bin assignment (PLAZA 5.0)

Identifier: 13.3.5.4.5.1
Parent bin: Cell cycle organisation > mitosis and meiosis > meiotic recombination > DNA strand exchange > HOP2-MND1 presynaptic filament stabilization complex

Genes assigned to this bin (1):
- Ma09_g00130
